One subsystem of EMBL GEMs Salinarimonas rosea DSM 21201, a genome-scale metabolic model of Salinarimonas rosea DSM 21201: 3 reactions and 2 genes.
The model file names no subsystems; reactions are grouped by the subsystem or pathway that their identifiers have in BiGG, VMH, KEGG or MetaCyc, so a group may be only a fragment of its pathway.

reaction | equation | compartment | EC | gene rule | PMID
L-2,3,4,5-tetrahydrodipicolinate N2-acetyltransferase | Acetyl-CoA + H2O + 2,3,4,5-Tetrahydrodipicolinate -> CoA + N-Acetyl-L-2-amino-6-oxopimelate | cytosol | 2.3.1.89 | WP_029031070.1 | -
E N-acetyl-L,L-diaminopimelate aminotransferase | L-Glutamate + N-Acetyl-L-2-amino-6-oxopimelate <-> 2-Oxoglutarate + N6-Acetyl-LL-2,6-diaminoheptanedioate | cytosol | 2.6.1.- | WP_029032626.1 | -
N-acetyl-L,L-diaminopimelate deacetylase | H2O + N6-Acetyl-LL-2,6-diaminoheptanedioate <-> LL-2,6-Diaminoheptanedioate + Acetate | cytosol | 3.5.1.47 | - | -

Genes: WP_029032626.1, WP_029031070.1

Subsystem: Lysine biosynthesis